Glutathione metabolism - Angustibacter sp. McL0619
KEGG pathway angu00480
Organism: Angustibacter sp. McL0619
Genes are placed on KEGG's reference pathway by orthology. The organism may not use every step.
Only part of this genome's gene assignments is listed here.
Class: Metabolism > Metabolism of other amino acids

Reactions:
  NADP+ => NADPH. 6-Phospho-D-gluconate + NADP+ <=> D-Ribulose 5-phosphate + CO2 + NADPH + H+ (R01528, EC 1.1.1.44). Catalysed by 6-phosphogluconate dehydrogenase: gndA (ACPPVT_21625).
